Glycolysis / Gluconeogenesis - Niabella insulamsoli
KEGG pathway nij00010
Organism: Niabella insulamsoli (Prokaryotes > Bacteria > Bacteroidota > Niabella)
Projected from a reference pathway through KEGG orthologs, so not all of it need apply to this organism.
Only part of this genome's gene assignments is listed here.
Class: Metabolism > Carbohydrate metabolism

Glycolysis (Embden-Meyerhof pathway), glucose => pyruvate (module M00001, complete in this genome):
Step 1: alpha-D-Glucose => alpha-D-Glucose 6-phosphate. Reaction R01786 or R02189 or R09085.
Step 2: alpha-D-Glucose 6-phosphate <=> D-Fructose 6-phosphate (R13199, EC 5.3.1.9). Catalysed by glucose-6-phosphate isomerase: pgi (ABDK00_012890).
Step 3: D-Fructose 6-phosphate => D-Fructose 1,6-bisphosphate. ATP + D-Fructose 6-phosphate <=> ADP + D-Fructose 1,6-bisphosphate (R00756, EC 2.7.1.11). Catalysed by ATP-dependent phosphofructokinase / diphosphate-dependent phosphofructokinase: ABDK00_010000.
Step 4: D-Fructose 1,6-bisphosphate <=> Glycerone phosphate + D-Glyceraldehyde 3-phosphate (R01068, EC 4.1.2.13). Catalysed by fructose-bisphosphate aldolase, class II: fbaA (ABDK00_011045).
Step 5: Glycerone phosphate <=> D-Glyceraldehyde 3-phosphate. D-Glyceraldehyde 3-phosphate <=> Glycerone phosphate (R01015, EC 5.3.1.1). Catalysed by triosephosphate isomerase (TIM): tpiA (ABDK00_012865).
Step 6: D-Glyceraldehyde 3-phosphate <=> 3-Phospho-D-glyceroyl phosphate. D-Glyceraldehyde 3-phosphate + Orthophosphate + NAD+ <=> 3-Phospho-D-glyceroyl phosphate + NADH + H+ (R01061, EC 1.2.1.12). Catalysed by glyceraldehyde 3-phosphate dehydrogenase (phosphorylating): gap (ABDK00_005750).
Step 7: 3-Phospho-D-glyceroyl phosphate <=> 3-Phospho-D-glycerate. Reaction R01512.
Step 8: 3-Phospho-D-glycerate <=> 2-Phospho-D-glycerate. 2-Phospho-D-glycerate <=> 3-Phospho-D-glycerate (R01518, EC 5.4.2.12). Catalysed by 2,3-bisphosphoglycerate-independent phosphoglycerate mutase: gpmI (ABDK00_003045).
Step 9: 2-Phospho-D-glycerate <=> Phosphoenolpyruvate. 2-Phospho-D-glycerate <=> Phosphoenolpyruvate + H2O (R00658, EC 4.2.1.11). Catalysed by enolase 1/2/3: eno (ABDK00_006090).
Step 10: Phosphoenolpyruvate => Pyruvate. ATP + Pyruvate <=> ADP + Phosphoenolpyruvate (R00200, EC 2.7.1.40). Catalysed by pyruvate kinase: pyk (ABDK00_010005).

Further reactions:
  Oxaloacetate => Phosphoenolpyruvate. ATP + Oxaloacetate <=> ADP + Phosphoenolpyruvate + CO2 (R00341, EC 4.1.1.49). Catalysed by phosphoenolpyruvate carboxykinase (ATP): pckA (ABDK00_008355), pckA (ABDK00_009430).
  Pyruvate <=> Acetyl-CoA. 2 Reduced ferredoxin + Acetyl-CoA + CO2 + 2 H+ <=> 2 Oxidized ferredoxin + Pyruvate + CoA (R01196, EC 1.2.7.11). Catalysed by 2-oxoglutarate/2-oxoacid ferredoxin oxidoreductase subunit beta: ABDK00_016360.
  Pyruvate + Thiamin diphosphate => 2-(alpha-Hydroxyethyl)thiamine diphosphate. Pyruvate + Thiamin diphosphate <=> 2-(alpha-Hydroxyethyl)thiamine diphosphate + CO2 (R00014, EC 1.2.4.1). Catalysed by pyruvate dehydrogenase E1 component subunit alpha: pdhA (ABDK00_008650).
  2-(alpha-Hydroxyethyl)thiamine diphosphate + Enzyme N6-(lipoyl)lysine <=> [Dihydrolipoyllysine-residue acetyltransferase] S-acetyldihydrolipoyllysine + Thiamin diphosphate (R03270, EC 1.2.4.1). Catalysed by pyruvate dehydrogenase E1 component subunit alpha: pdhA.
  Enzyme N6-(dihydrolipoyl)lysine <=> Enzyme N6-(lipoyl)lysine. Enzyme N6-(dihydrolipoyl)lysine + NAD+ <=> Enzyme N6-(lipoyl)lysine + NADH + H+ (R07618, EC 1.8.1.4). Catalysed by dihydrolipoyl dehydrogenase: lpdA (ABDK00_011100).
  alpha-D-Glucose 6-phosphate <=> beta-D-Glucose 6-phosphate (R02739, EC 5.3.1.9). Catalysed by glucose-6-phosphate isomerase: pgi.
  alpha-D-Glucose 6-phosphate <=> beta-D-Fructose 6-phosphate (R02740, EC 5.3.1.9). Catalysed by glucose-6-phosphate isomerase: pgi.
  D-Fructose 6-phosphate <=> D-Fructose 1,6-bisphosphate. Diphosphate + D-Fructose 6-phosphate <=> Orthophosphate + D-Fructose 1,6-bisphosphate (R00764, EC 2.7.1.90). Catalysed by ATP-dependent phosphofructokinase / diphosphate-dependent phosphofructokinase: ABDK00_010000.
  Acetate => Acetyl-CoA. ATP + Acetate + CoA <=> AMP + Diphosphate + Acetyl-CoA (R00235, EC 6.2.1.1). Catalysed by acetyl-CoA synthetase: acs (ABDK00_007110).

Modules complete in this genome:
  Glycolysis, core module involving three-carbon compounds (M00002)
  Glycolysis (Embden-Meyerhof pathway), glucose => pyruvate (M00001)
